Glycine cleavage in Pedobacter heparinus DSM 2366

Genome GCF_000023825.1 (Bacteroidota); 5 of 5 orthologous groups present.

- GcvP1, Glycine cleavage system protein P (pyridoxal-binding), N-terminal domain (COG0403; EC 1.4.4.2): PHEP_RS18355 (WP_015809479.1, 960 aa)
- GcvP2, Glycine cleavage system protein P (pyridoxal-binding), C-terminal domain (COG1003; EC 1.4.4.2): PHEP_RS18355 (WP_015809479.1, 960 aa)
- GcvT, Glycine cleavage system protein T (aminomethyltransferase) (COG0404; EC 2.1.2.10): PHEP_RS02025 (WP_012780583.1, 359 aa)
- GcvH, Glycine cleavage system protein H (lipoate-binding) (COG0509): PHEP_RS19105 (WP_015809630.1, 126 aa)
- Lpd, Dihydrolipoyl dehydrogenase (COG1249; EC 1.8.1.4): PHEP_RS14885 (WP_015808809.1, 462 aa), PHEP_RS18510 (WP_015809510.1, 467 aa)
